EMBL GEMs Flavobacterium sasangense DSM 21067: Amino acids and related molecules
Organism: Flavobacterium sasangense DSM 21067
10 reactions and 5 genes.
The model file names no subsystems; reactions are grouped by the subsystem or pathway that their identifiers have in BiGG, VMH, KEGG or MetaCyc, so a group may be only a fragment of its pathway.

reaction | equation | compartment | EC | gene rule | PMID
DHAD3: Dihydroxy acid dehydratase  2 3 dihydroxy 3 methylpentanoate | (R)-2,3-Dihydroxy-3-methylpentanoate → H2O + R 2 Oxo 3 methylpentanoate | cytosol | - | - | -
ILEDHr: Isoleucine dehydrogenase | H2O + L-Isoleucine + NAD+ ⇌ H+ + NADH + Ammonium + R 2 Oxo 3 methylpentanoate | cytosol | 1.4.1.20, 1.4.1.9 | WP_026726434.1 | -
IG3PS_1: Imidazole glycerol 3 phosphate synthase | L-Glutamine + 5-[(5-phospho-1-deoxyribulos-1-ylamino)methylideneamino]-1-(5-phosphoribosyl)imidazole-4-carboxamide → 5-Amino-1-(5-Phospho-D-ribosyl)imidazole-4-carboxamide + D-erythro-1-(Imidazol-4-yl)glycerol 3-phosphate + L-Glutamate + 2 H+ | cytosol | 2.4.2.-, 4.1.3.-, 4.3.2. | WP_026725845.1 | -
MMSDHir: Methylmalonate semialdehyde dehydrogenase  acylating | CoA + NAD+ + S Methylmalonate semialdehyde → CO2 + NADH + Propanoyl-CoA | cytosol | - | - | -
SHSL3: O succinylhomoserine lyase  methanethiol | O-Succinyl-L-homoserine + Methanethiol → H+ + L-Methionine + Succinate | cytosol | 4.2.99.9 | - | -
METSR_R2: L methionine R oxide  H2O2 | Hydrogen peroxide + L-Methionine → H2O + L methionine R oxide | cytosol | - | WP_026726375.1 | -
METSR_R1: L methionine R oxide reductase  trdrd | Reduced thioredoxin + L methionine R oxide → H2O + L-Methionine + Oxidized thioredoxin | cytosol | - | WP_026726375.1 | -
METSR_S2: L methionine S oxide reductase  H2O2 | Hydrogen peroxide + L-Methionine → H2O + L Methionine S oxide | cytosol | - | WP_035693394.1 | -
METSR_S1: L methionine S oxide reductase  trdrd | Reduced thioredoxin + L Methionine S oxide → H2O + L-Methionine + Oxidized thioredoxin | cytosol | 1.8.4.13, 1.8.4.14 | WP_035693394.1 | -
TRPAS1: Tryptophanase  L cysteine | L-Cysteine + H2O → H+ + Hydrogen sulfide + Ammonium + Pyruvate | cytosol | 4.4.1.1, 4.4.1.28, 4.4.1.8 | WP_026725144.1 | -